L-methionine biosynthesis via de novo pathway in Celerinatantimonas diazotrophica

Class: Amino-acid biosynthesis. Proteins placed by automatic annotation (unreviewed entries).

Sub-pathway: L-homoserine from L-aspartate
Step 1 of 3: aspartate kinase (EC 2.7.2.4). Genes: EV690_2922 (A0A4R1J9N3)
  L-aspartate + ATP = 4-phospho-L-aspartate + ADP [RHEA:23776]
Step 1 of 3: aspartate kinase (EC 2.7.2.4); homoserine dehydrogenase (EC 1.1.1.3). Genes: EV690_3413 (A0A4R1J8B5), EV690_1741 (A0A4R1K1Z9)
  L-aspartate + ATP = 4-phospho-L-aspartate + ADP [RHEA:23776]
  L-homoserine + NAD(+) = L-aspartate 4-semialdehyde + NADH + H(+) [RHEA:15757]
  L-homoserine + NADP(+) = L-aspartate 4-semialdehyde + NADPH + H(+) [RHEA:15761]
Step 2 of 3: aspartate-semialdehyde dehydrogenase (EC 1.2.1.11). Genes: asd (EV690_0257, A0A4V2PSN5)
  L-aspartate 4-semialdehyde + phosphate + NADP(+) = 4-phospho-L-aspartate + NADPH + H(+) [RHEA:24284]

Sub-pathway: L-methionine from L-homocysteine (MetE route)
Step 1 of 1: 5-methyltetrahydropteroyltriglutamate--homocysteine S-methyltransferase (EC 2.1.1.14). Genes: metE (EV690_0837, A0A4R1K460)
  5-methyltetrahydropteroyltri-L-glutamate + L-homocysteine = tetrahydropteroyltri-L-glutamate + L-methionine [RHEA:21196]

Sub-pathway: L-methionine from L-homocysteine (MetH route)
Step 1 of 1: methionine synthase (EC 2.1.1.13). Genes: EV690_0283 (A0A4R1KEU9)
  (6S)-5-methyl-5,6,7,8-tetrahydrofolate + L-homocysteine = (6S)-5,6,7,8-tetrahydrofolate + L-methionine [RHEA:11172]

Sub-pathway: O-succinyl-L-homoserine from L-homoserine
Step 1 of 1: homoserine O-succinyltransferase (EC 2.3.1.46). Genes: metAS (EV690_0282, A0A4R1KET2)
  L-homoserine + succinyl-CoA = O-succinyl-L-homoserine + CoA [RHEA:22008]
